# Benzoate degradation - Desulforapulum autotrophicum
KEGG pathway dat00362
Organism: Desulforapulum autotrophicum (Prokaryotes > Bacteria > Thermodesulfobacteriota > Desulforapulum)
Derived from the reference map by orthology, which does not show that the pathway is active here.
Class: Metabolism > Xenobiotics biodegradation and metabolism

## Reactions
* 2-Hydroxymuconate <=> gamma-Oxalocrotonate (R03966, EC 5.3.2.6). Catalysed by 4-oxalocrotonate tautomerase: nahJ (HRM2_18510), HRM2_43740.
* 3-Oxoadipyl-CoA => Succinyl-CoA + Acetyl-CoA. Succinyl-CoA + Acetyl-CoA <=> CoA + 3-Oxoadipyl-CoA (R00829, EC 2.3.1.16). Catalysed by acetyl-CoA acyltransferase: fadA (HRM2_48420).
* 2-Carboxy-2,5-dihydro-5-oxofuran-2-acetate <=> 2-Oxo-2,3-dihydrofuran-5-acetate. 2-Carboxy-2,5-dihydro-5-oxofuran-2-acetate <=> 2-Oxo-2,3-dihydrofuran-5-acetate + CO2 (R03470, EC 4.1.1.44). Catalysed by 4-carboxymuconolactone decarboxylase: pcaC (HRM2_38540).
* 3-Hydroxypimeloyl-CoA => 3-Oxopimeloyl-CoA. 3-Hydroxypimeloyl-CoA + NAD+ <=> 3-Oxopimeloyl-CoA + NADH + H+ (R05305, EC 1.1.1.35). Catalysed by 3-hydroxyacyl-CoA dehydrogenase: fadB (HRM2_48410).
* 3-Oxopimeloyl-CoA => Glutaryl-CoA. 3-Oxopimeloyl-CoA + CoA <=> Glutaryl-CoA + Acetyl-CoA (R05586, EC 2.3.1.16). Catalysed by acetyl-CoA acyltransferase: fadA.
* (S)-3-Hydroxybutanoyl-CoA => Acetoacetyl-CoA. (S)-3-Hydroxybutanoyl-CoA + NADP+ <=> Acetoacetyl-CoA + NADPH + H+ (R01976, EC 1.1.1.157). Catalysed by 3-hydroxybutyryl-CoA dehydrogenase: HRM2_03040, HRM2_10050, hbd1 (HRM2_16080).
* Acetoacetyl-CoA => Acetyl-CoA. 2 Acetyl-CoA <=> CoA + Acetoacetyl-CoA (R00238, EC 2.3.1.16, 2.3.1.9). Catalysed by acetyl-CoA C-acetyltransferase: atoB1 (HRM2_07720), atoB2 (HRM2_10040), atoB3 (HRM2_36610), atoB5 (HRM2_45290); acetyl-CoA acyltransferase: fadA.
* Glutaryl-CoA => Glutaconyl-1-CoA. Glutaryl-CoA + Acceptor <=> Glutaconyl-1-CoA + Reduced acceptor (R05579, EC 1.3.99.32). Catalysed by glutaryl-CoA dehydrogenase (non-decarboxylating): acd11 (HRM2_38550), acd12 (HRM2_38670).
* Glutaconyl-1-CoA => Crotonoyl-CoA. Glutaconyl-1-CoA <=> Crotonoyl-CoA + CO2 (R03028, EC 7.2.4.5). Catalysed by glutaconyl-CoA decarboxylase subunit alpha: gcdA1 (HRM2_38510), gcdA2 (HRM2_38640); carboxybiotin decarboxylase: oadB1 (HRM2_06280), oadB2 (HRM2_38530), oadB3 (HRM2_38660).
